Organism: Manihot esculenta

Inferred computationally, by protein orthology, from the curated rice pathway; names of forms and residue numbers follow that pathway's proteins.

Steps (the source gives no order):

Step 1. isopentenyladenosine-5'-monophosphate+H2O->isopentenyladenine+D-ribose-5-phosphate
Equation: isopentenyladenosine-5'-monophosphate + H2O => isopentenyladenine + R5P
Takes place in: cytosol
Enzyme or catalyst: Homologues of Putative cytochrome P450 monooxygenase CYP72A5
Where:
  isopentenyladenosine-5'-monophosphate = N(6)-(dimethylallyl)adenosine 5'-monophosphate
  isopentenyladenine = N(6)-dimethylallyladenine
  R5P = D-ribofuranose 5-phosphate(2-)
  Homologues of Putative cytochrome P450 monooxygenase CYP72A5 = any of LOC110608521, LOC110627424

Step 2. trans-zeatin riboside monophosphate->trans-zeatin+D-ribose-5-phosphate
Equation: trans-zeatin riboside monophosphate => trans-zeatin + R5P
Takes place in: cytosol
Enzyme or catalyst: Homologues of Putative cytochrome P450 monooxygenase CYP72A5
Where:
  trans-zeatin riboside monophosphate = 9-ribosyl-trans-zeatin 5'-monophosphate

Participating genes (2): LOC110608521, LOC110627424

Name of the pathway: Trans-zeatin biosynthesis
Plant Reactome R-MES-1119413; GO: trans-zeatin biosynthetic process (GO:0033466)

Part of: Hormone signaling, transport, and metabolism; Regulation of leaf development